Pathway: Valine, leucine and isoleucine biosynthesis - Gossypium raimondii
KEGG pathway gra00290
Organism: Gossypium raimondii (Eukaryotes > Plants > Eudicots > Mallow family)
Derived from the reference map by orthology, which does not show that the pathway is active here.
Class: Metabolism > Amino acid metabolism

Valine/isoleucine biosynthesis, pyruvate => valine / 2-oxobutanoate => isoleucine (module M00019, complete in this genome)
(1) Pyruvate => (S)-2-Acetolactate. (S)-2-Acetolactate + CO2 <=> 2 Pyruvate (R00226, EC 2.2.1.6). Catalysed by acetolactate synthase I/II/III large subunit: 105796386, 105776726; acetolactate synthase I/III small subunit: 105796317, 105783847.
(2) (S)-2-Acetolactate <=> 3-Hydroxy-3-methyl-2-oxobutanoic acid (R05071, EC 1.1.1.86). Catalysed by ketol-acid reductoisomerase: 105787031, 105773185, 105776022.
(3) 3-Hydroxy-3-methyl-2-oxobutanoic acid <=> (R)-2,3-Dihydroxy-3-methylbutanoate. (R)-2,3-Dihydroxy-3-methylbutanoate + NADP+ <=> 3-Hydroxy-3-methyl-2-oxobutanoic acid + NADPH + H+ (R04440, EC 1.1.1.86). Catalysed by ketol-acid reductoisomerase: 105787031, 105773185, 105776022.
Alternative to steps 2-3: (S)-2-Acetolactate => (R)-2,3-Dihydroxy-3-methylbutanoate. (R)-2,3-Dihydroxy-3-methylbutanoate + NADP+ <=> (S)-2-Acetolactate + NADPH + H+ (R04439, EC 1.1.1.86). Catalysed by ketol-acid reductoisomerase: 105787031, 105773185, 105776022.
(4) (R)-2,3-Dihydroxy-3-methylbutanoate => 3-Methyl-2-oxobutanoic acid. (R)-2,3-Dihydroxy-3-methylbutanoate <=> 3-Methyl-2-oxobutanoic acid + H2O (R04441, EC 4.2.1.9). Catalysed by dihydroxy-acid dehydratase: 105796574, 105777619.
(5) 3-Methyl-2-oxobutanoic acid => L-Valine. L-Valine + 2-Oxoglutarate <=> 3-Methyl-2-oxobutanoic acid + L-Glutamate (R01214, EC 2.6.1.42). Catalysed by branched-chain amino acid aminotransferase: 105786051, 105786055, 105770827, 105774663, 105770382, 105797277, 105804077.
(6) New starting compound: 2-Oxobutanoate => (S)-2-Aceto-2-hydroxybutanoate. Pyruvate + 2-Oxobutanoate <=> (S)-2-Aceto-2-hydroxybutanoate + CO2 (R08648, EC 2.2.1.6). Catalysed by acetolactate synthase I/II/III large subunit: 105796386, 105776726; acetolactate synthase I/III small subunit: 105796317, 105783847.
(7) (S)-2-Aceto-2-hydroxybutanoate <=> (R)-3-Hydroxy-3-methyl-2-oxopentanoate (R05069, EC 1.1.1.86). Catalysed by ketol-acid reductoisomerase: 105787031, 105773185, 105776022.
(8) (R)-3-Hydroxy-3-methyl-2-oxopentanoate <=> (R)-2,3-Dihydroxy-3-methylpentanoate. (R)-2,3-Dihydroxy-3-methylpentanoate + NADP+ <=> (R)-3-Hydroxy-3-methyl-2-oxopentanoate + NADPH + H+ (R05068, EC 1.1.1.86). Catalysed by ketol-acid reductoisomerase: 105787031, 105773185, 105776022.
(9) (R)-2,3-Dihydroxy-3-methylpentanoate => (S)-3-Methyl-2-oxopentanoic acid. (R)-2,3-Dihydroxy-3-methylpentanoate <=> (S)-3-Methyl-2-oxopentanoic acid + H2O (R05070, EC 4.2.1.9). Catalysed by dihydroxy-acid dehydratase: 105796574, 105777619.
(10) (S)-3-Methyl-2-oxopentanoic acid => L-Isoleucine. L-Isoleucine + 2-Oxoglutarate <=> (S)-3-Methyl-2-oxopentanoic acid + L-Glutamate (R02199, EC 2.6.1.42). Catalysed by branched-chain amino acid aminotransferase: 105786051, 105786055, 105770827, 105774663, 105770382, 105797277, 105804077.

Leucine biosynthesis, 2-oxoisovalerate => 2-oxoisocaproate (module M00432, complete in this genome)
(1) 3-Methyl-2-oxobutanoic acid + Acetyl-CoA => alpha-Isopropylmalate. alpha-Isopropylmalate + CoA <=> Acetyl-CoA + 3-Methyl-2-oxobutanoic acid + H2O (R01213, EC 2.3.3.13). Catalysed by 2-isopropylmalate synthase: 105794011, 105776650, 128033910.
(2) alpha-Isopropylmalate <=> (2R,3S)-3-Isopropylmalate. alpha-Isopropylmalate <=> 2-Isopropylmaleate + H2O (R03968, EC 4.2.1.33). Catalysed by 3-isopropylmalate/(R)-2-methylmalate dehydratase large subunit: 105798826, 105798827, 105800622; 3-isopropylmalate/(R)-2-methylmalate dehydratase small subunit: 105795010, 105779521. Then: (2R,3S)-3-Isopropylmalate <=> 2-Isopropylmaleate + H2O (R04001, EC 4.2.1.33). Catalysed by 3-isopropylmalate/(R)-2-methylmalate dehydratase large subunit: 105798826, 105798827, 105800622; 3-isopropylmalate/(R)-2-methylmalate dehydratase small subunit: 105795010, 105779521.
(3) (2R,3S)-3-Isopropylmalate => 4-Methyl-2-oxopentanoate. (2R,3S)-3-Isopropylmalate + NAD+ <=> (2S)-2-Isopropyl-3-oxosuccinate + NADH + H+ (R04426, EC 1.1.1.85). Catalysed by 3-isopropylmalate dehydrogenase: 105776728. Then: 4-Methyl-2-oxopentanoate + CO2 <=> (2S)-2-Isopropyl-3-oxosuccinate (R01652). Non-enzymatic.

Isoleucine biosynthesis, pyruvate => 2-oxobutanoate (module M00535, partly present)
(1) Pyruvate => (R)-2-Methylmalate. Reaction R07399. No gene is listed for this step.
(2) (R)-2-Methylmalate => 2-Methylmaleate. (R)-2-Methylmalate <=> 2-Methylmaleate + H2O (R03896, EC 4.2.1.35). Catalysed by 3-isopropylmalate/(R)-2-methylmalate dehydratase large subunit: 105798826, 105798827, 105800622; 3-isopropylmalate/(R)-2-methylmalate dehydratase small subunit: 105795010, 105779521.
(3) 2-Methylmaleate => D-erythro-3-Methylmalate. 2-Methylmaleate + H2O <=> D-erythro-3-Methylmalate (R03898, EC 4.2.1.35). Catalysed by 3-isopropylmalate/(R)-2-methylmalate dehydratase large subunit: 105798826, 105798827, 105800622; 3-isopropylmalate/(R)-2-methylmalate dehydratase small subunit: 105795010, 105779521.
(4) D-erythro-3-Methylmalate => 2-Oxobutanoate. 2-Oxobutanoate + CO2 + NADH + H+ <=> D-erythro-3-Methylmalate + NAD+ (R00994, EC 1.1.1.85). Catalysed by 3-isopropylmalate dehydrogenase: 105776728.

Further reactions
L-Threonine => 2-Oxobutanoate. L-Threonine <=> 2-Oxobutanoate + Ammonia (R00996, EC 4.3.1.19). Catalysed by threonine dehydratase: 105767661, 105799721.
L-Leucine <=> 4-Methyl-2-oxopentanoate. L-Leucine + 2-Oxoglutarate <=> 4-Methyl-2-oxopentanoate + L-Glutamate (R01090, EC 2.6.1.42). Catalysed by branched-chain amino acid aminotransferase: 105786051, 105786055, 105770827, 105774663, 105770382, 105797277, 105804077.

Modules complete in this genome
Valine/isoleucine biosynthesis, pyruvate => valine / 2-oxobutanoate => isoleucine (M00019)
Isoleucine biosynthesis, threonine => 2-oxobutanoate => isoleucine (M00570)
Leucine biosynthesis, 2-oxoisovalerate => 2-oxoisocaproate (M00432)
